Organism: Clostridium oryzae. Proteins placed by automatic annotation (unreviewed entries).

Other members. Genes: CLORY_30650 (A0A1V4IJ66), nifD_1 (CLORY_20030, A0A1V4IPD0), nifB (CLORY_20020, A0A1V4IQ12)

Pathway: Fe-Mo cofactor biosynthesis (cofactor biosynthesis) in Clostridium oryzae.
